Organism: Sphingomonas glacialis. Proteins placed by automatic annotation (unreviewed entries).

Sub-pathway: xanthine from guanine
Step 1 of 1: guanine deaminase (EC 3.5.4.3). Genes: guaD (EAH76_22495, A0A502FCL1)
  guanine + H2O + H(+) = xanthine + NH4(+) [RHEA:14665]

Pathway: guanine degradation (purine metabolism) in Sphingomonas glacialis.
